Solute transport > carrier-mediated transport > IT superfamily > proton:sodium cation antiporter (NHD)
Lupinus albus, MapMan bin assignment (PLAZA 5.0)

Identifier: 24.2.7.3
Parent bin: Solute transport > carrier-mediated transport > IT superfamily

Genes assigned to this bin (1):
- Lalb_Chr06g0165491
